Lysine biosynthesis in Candidatus Melainabacteria bacterium js4906-23-3 S14 33 15 (metagenomic species pangenome msp_1745)
Subsystem of Gut microbiome atlas model msp_1745, a genome-scale metabolic model of Candidatus Melainabacteria bacterium js4906-23-3 S14 33 15 (metagenomic species pangenome msp_1745). It holds 11 reactions.
The model file names no subsystems; reactions are grouped by the subsystem or pathway that their identifiers have in BiGG, VMH, KEGG or MetaCyc, so a group may be only a fragment of its pathway.

- H2O + Acetyl-CoA + 2-Oxoglutarate => CoA + H+ + Homocitrate in the cytosol. 2-Hydroxybutane-1,2,4-tricarboxylate 2-oxoglutarate-lyase (EC 2.3.3.14, 4.1.3.21), no gene assigned.
- H2O + N-acetyl-LL-2,6-diaminopimelate => Acetate + LL-2,6-Diaminopimelate in the cytosol. N6-Acetyl-LL-2,6-diaminoheptanedioate amidohydrolase (EC 3.5.1.47), no gene assigned.
- LL-2,6-Diaminopimelate <=> meso-2,6-Diaminopimelate in the cytosol. LL-2,6-Diaminoheptanedioate 2-epimerase (EC 5.1.1.7), no gene assigned.
- H+ + meso-2,6-Diaminopimelate => CO2 + L-Lysine in the cytosol. meso-2,6-Diaminoheptanedioate carboxy-lyase (EC 4.1.1.20), no gene assigned.
- ATP + meso-2,6-Diaminopimelate + UDP-N-acetylmuramoyl-L-alanyl-D-glutamate => ADP + Phosphate + H+ + UDP-N-acetylmuramoyl-L-alanyl-D-gamma-glutamyl-meso-2-6-diaminopimelate in the cytosol. UDP-N-acetylmuramoyl-L-alanyl-D-glutamate:meso-2,6- (EC 6.3.2.13), no gene assigned.
- ATP + Ala-Ala + UDP-N-acetylmuramoyl-L-alanyl-D-gamma-glutamyl-meso-2-6-diaminopimelate => ADP + Phosphate + H+ + UDP-N-acetylmuramoyl-L-alanyl-D-glutamyl-6-carboxy-L-lysyl-D-alanyl- D-alanine in the cytosol. UDP-N-acetylmuramoyl-L-alanyl-D-glutamyl-meso-2,6- (EC 6.3.2.10, 6.3.2.15), no gene assigned.
- 2-Oxoglutarate + LL-2,6-Diaminopimelate => H2O + L-Glutamate + H+ + tetrahydrodipicolinate in the cytosol. LL-2,6-diaminoheptanedioate:2-oxoglutarate aminotransferase (EC 2.6.1.83), no gene assigned.
- 2-Oxoglutarate + N-acetyl-LL-2,6-diaminopimelate <=> L-Glutamate + L-2-Acetamido-6-oxopimelate in the cytosol. Acetyl-L,L-diaminopimelate aminotransferase (EC 2.6.1.-), no gene assigned.
- H2O + Acetyl-CoA + tetrahydrodipicolinate <=> CoA + L-2-Acetamido-6-oxopimelate in the cytosol. Acetyl-CoA:L-2,3,4,5-tetrahydrodipicolinate N2-acetyltransferase (EC 2.3.1.89), no gene assigned.
- NAD + tetrahydrodipicolinate <=> NADH + H+ + Dihydrodipicolinate in the cytosol. 2,3,4,5-Tetrahydrodipicolinate:NAD+ oxidoreductase (EC 1.3.1.26), no gene assigned.
- NADP + tetrahydrodipicolinate <=> NADPH + H+ + Dihydrodipicolinate in the cytosol. 2,3,4,5-Tetrahydrodipicolinate:NADP+ oxidoreductase (EC 1.3.1.26), no gene assigned.